MapMan bin: RNA processing > organelle machinery > pre-mRNA splicing > plastidial RNA splicing > splicing factor (OTP51)
Species: Actinidia chinensis
Database: MapMan bin assignment (PLAZA 5.0)
Identifier: 16.11.4.1.4
Parent bin: RNA processing > organelle machinery > pre-mRNA splicing > plastidial RNA splicing

Genes assigned to this bin (1):
- Actinidia12976
